Organism: Enterococcus termitis. Proteins placed by automatic annotation (unreviewed entries).

Member: beta-ketoacyl-[acyl-carrier-protein] synthase III (EC 2.3.1.180). Genes: fabH (BCR25_19050, A0A1E5GPZ7)
  malonyl-[ACP] + acetyl-CoA + H(+) = 3-oxobutanoyl-[ACP] + CO2 + CoA [RHEA:12080]
Member: 3-oxoacyl-[acyl-carrier-protein] reductase (EC 1.1.1.100). Genes: BCR25_19070 (A0A1E5GPY4)
  a (3R)-hydroxyacyl-[ACP] + NADP(+) = a 3-oxoacyl-[ACP] + NADPH + H(+) [RHEA:17397]
Member: beta-ketoacyl-[acyl-carrier-protein] synthase I (EC 2.3.1.41); beta-ketoacyl-[acyl-carrier-protein] synthase II (EC 2.3.1.179). Genes: BCR25_19075 (A0A1E5GPX5), BCR25_14710 (A0A1E5H3Z7)
  a fatty acyl-[ACP] + malonyl-[ACP] + H(+) = a 3-oxoacyl-[ACP] + holo-[ACP] + CO2 [RHEA:22836]
  (9Z)-hexadecenoyl-[ACP] + malonyl-[ACP] + H(+) = 3-oxo-(11Z)-octadecenoyl-[ACP] + holo-[ACP] + CO2 [RHEA:55040]
Other members. Genes: BCR25_19080 (A0A1E5GQ97), acpP (BCR25_19055, A0A1E5GR87), acpP (BCR25_03510, A0A1E5GVH2)

Pathway: fatty acid biosynthesis (lipid metabolism) in Enterococcus termitis.
